Pathway: Tyrosine metabolism - Alkalimarinus sediminis
KEGG pathway asem00350
Organism: Alkalimarinus sediminis (Prokaryotes > Bacteria > other Gammaproteobacteria > Alkalimarinus)
Projected from a reference pathway through KEGG orthologs, so not all of it need apply to this organism.
Class: Metabolism > Amino acid metabolism

Reactions
* L-Tyrosine <=> 3-(4-Hydroxyphenyl)pyruvate. L-Tyrosine + 2-Oxoglutarate <=> 3-(4-Hydroxyphenyl)pyruvate + L-Glutamate (R00734, EC 2.6.1.1, 2.6.1.9). Catalysed by aspartate aminotransferase: NNL22_08795; histidinol-phosphate aminotransferase: hisC (NNL22_04005), hisC (NNL22_08840).
* 3,4-Dihydroxyphenylethyleneglycol <=> 3,4-Dihydroxymandelaldehyde. 3,4-Dihydroxyphenylethyleneglycol + NAD+ <=> 3,4-Dihydroxymandelaldehyde + NADH + H+ (R04880, EC 1.1.1.1). Catalysed by S-(hydroxymethyl)glutathione dehydrogenase / alcohol dehydrogenase: NNL22_06930.
